Pathway: Chloroalkane and chloroalkene degradation - Bradyrhizobium dasycarpae
KEGG pathway bdy00625
Organism: Bradyrhizobium dasycarpae (Prokaryotes > Bacteria > Alphaproteobacteria > Bradyrhizobium)
Projected from a reference pathway through KEGG orthologs, so not all of it need apply to this organism.
Only part of this genome's gene assignments is listed here.
Class: Metabolism > Xenobiotics biodegradation and metabolism

Reactions
* Acetylene => Ethylene. Acetylene + Reduced ferredoxin + 2 H+ + ATP + H2O <=> Ethylene + Oxidized ferredoxin + ADP + Orthophosphate (R05496, EC 1.18.6.1). Catalysed by nitrogenase molybdenum-iron protein alpha chain: nifD (ACETMP_02810).
